Protein modification > targeting peptide maturation > endomembrane system > SPC endoplasmic signal peptidase complex
Allium sativum, MapMan bin assignment (PLAZA 5.0)

Identifier: 18.11.1.1
Parent bin: Protein modification > targeting peptide maturation > endomembrane system
Child terms with annotated genes: Protein modification > targeting peptide maturation > endomembrane system > SPC endoplasmic signal peptidase complex > catalytic component SEC11 (3); Protein modification > targeting peptide maturation > endomembrane system > SPC endoplasmic signal peptidase complex > component SPCs1 (3); Protein modification > targeting peptide maturation > endomembrane system > SPC endoplasmic signal peptidase complex > component SPCs2 (2); Protein modification > targeting peptide maturation > endomembrane system > SPC endoplasmic signal peptidase complex > component SPCs3 (4)

Protein modification > targeting peptide maturation > endomembrane system > SPC endoplasmic signal peptidase complex > catalytic component SEC11 (3):
- Asa2G04492
- Asa2G06743
- Asa6G05212

Protein modification > targeting peptide maturation > endomembrane system > SPC endoplasmic signal peptidase complex > component SPCs1 (3):
- Asa4G04891
- Asa4G04895
- Asa4G04896

Protein modification > targeting peptide maturation > endomembrane system > SPC endoplasmic signal peptidase complex > component SPCs2 (2):
- Asa1G00256
- Asa4G00423

Protein modification > targeting peptide maturation > endomembrane system > SPC endoplasmic signal peptidase complex > component SPCs3 (4):
Asa5G05945, Asa6G00234, Asa7G02436, Asa7G02437
